DUMP biosynthesis in Plasmodium fragile

Class: Pyrimidine metabolism. Proteins placed by automatic annotation (unreviewed entries).

Sub-pathway: dUMP from dCTP (dUTP route)
Step 2 of 2: dUTP diphosphatase (EC 3.6.1.23). Genes: AK88_00013 (A0A0D9QSX8)
  dUTP + H2O = dUMP + diphosphate + H(+) [RHEA:10248]
